Organism: Ananas comosus
Source: MapMan bin assignment (PLAZA 5.0)

Genes assigned to this bin (1):
- LOC109713898 (protein PIR)

MapMan bin: Cytoskeleton organisation > microfilament network > actin polymerisation > SCAR/WAVE ARP2/3-activating complex > component PIROGI
Identifier: 20.2.2.2.1
Parent bin: Cytoskeleton organisation > microfilament network > actin polymerisation > SCAR/WAVE ARP2/3-activating complex
